Apoptotic execution phase

Organism: Schizosaccharomyces pombe
Source: Reactome R-SPO-75153; GO: execution phase of apoptosis (GO:0097194)

Inferred computationally, by protein orthology, from the curated human pathway; names of forms and residue numbers follow that pathway's proteins.

References, PMID: 12655297

Parent pathway: Apoptosis
Child pathways:
- Apoptosis induced DNA fragmentation

Steps (the source gives no order):

1. Nuclear translocation of catalytic domain of Mst3
Equation: Homologues of STK24(1-325) [cytosol] => Homologues of STK24(1-325) [nucleoplasm]
Where:
  Homologues of STK24(1-325) = any of STK24(1-325) (ppk11), STK24(1-325) (sid1), STK24(1-325) (nak1)
References, PMID: 12107159

2. Mitochondrial recruitment of Drp1
Equation: Homologues of DNM1L [cytosol] => Homologues of DNM1L [mitochondrial outer membrane]
Activated by: BCAP31(2-164) (SPAC9E9.04) [endoplasmic reticulum membrane]
Where:
  Homologues of DNM1L = any of DNM1L, DNM1L (vps1)
References, PMID: 12668660

Participating genes (sub-pathways included) (9): SPAC9E9.04, SPBC28F2.11, cmb1, dnm1, nak1, nhp6, ppk11, sid1, vps1